One subsystem of AGORA2 Leminorella grimontii ATCC 33999, a genome-scale metabolic model of Leminorella grimontii ATCC 33999, version 2.01: 13 reactions and 7 genes.
Reactions are grouped by the subsystem they have in other AGORA2 strains.

1. 1-deoxy-D-xylulose 5-phosphate synthase, EC 4.1.3.37
   Glyceraldehyde 3-phosphate + H+ + Pyruvate => CO2 + 1-deoxy-D-xylulose 5-phosphate  (cytoplasm)
   Genes: g.206563.CDS.2365

2. 1-deoxy-D-xylulose reductoisomerase, reversible, EC 1.1.1.267
   1-deoxy-D-xylulose 5-phosphate + H+ + NADPH <=> 2-C-methyl-D-erythritol 4-phosphate + NADP+  (cytoplasm)
   Genes: g.206563.CDS.1341

3. 2-C-methyl-D-erythritol 4-phosphate cytidylyltransferase, EC 2.7.7.60
   2-C-methyl-D-erythritol 4-phosphate + CTP + H+ => 4-(cytidine 5-diphospho)-2-C-methyl-D-erythritol + Diphosphate  (cytoplasm)
   Genes: g.206563.CDS.3726

4. 4-(cytidine 5-diphospho)-2-C-methyl-D-erythritol kinase, EC 2.7.1.148
   4-(cytidine 5-diphospho)-2-C-methyl-D-erythritol + ATP => 2-phospho-4-(cytidine 5-diphospho)-2-C-methyl-D-erythritol + ADP + H+  (cytoplasm)
   Genes: g.206563.CDS.560

5. 2-C-methyl-D-erythritol 2,4-cyclodiphosphate synthase, EC 4.6.1.12
   2-phospho-4-(cytidine 5-diphospho)-2-C-methyl-D-erythritol => 2-C-methyl-D-erythritol 2,4-cyclodiphosphate + CMP  (cytoplasm)
   Genes: g.206563.CDS.3625

6. 2C-methyl-D-erythritol 2,4 cyclodiphosphate dehydratase, EC 1.17.7.1
   2-C-methyl-D-erythritol 2,4-cyclodiphosphate + NADH => 1-hydroxy-2-methyl-2-(E)-butenyl 4-diphosphate + H2O + NAD+  (cytoplasm)
   Genes: g.206563.CDS.1954

7. 1-hydroxy-2-methyl-2-(E)-butenyl 4-diphosphate reductase (dmpp), EC 1.17.1.2
   1-hydroxy-2-methyl-2-(E)-butenyl 4-diphosphate + H+ + NADH => Dimethylallyl diphosphate + H2O + NAD+  (cytoplasm)
   Genes: g.206563.CDS.2629

8. 4-hydroxy-3-methylbut-2-enyl diphosphate reductase (NADP), reversible, EC 1.17.1.2
   1-hydroxy-2-methyl-2-(E)-butenyl 4-diphosphate + H+ + NADPH <=> Dimethylallyl diphosphate + H2O + NADP+  (cytoplasm)
   Genes: g.206563.CDS.2629

9. 1-hydroxy-2-methyl-2-(E)-butenyl 4-diphosphate reductase (ipdp), EC 1.17.1.2
   1-hydroxy-2-methyl-2-(E)-butenyl 4-diphosphate + H+ + NADH => H2O + Isopentenyl diphosphate + NAD+  (cytoplasm)
   Genes: g.206563.CDS.2629

10. all-trans-Heptaprenyltransferase, EC 2.5.1.90
   all-trans-Heptaprenyl diphosphate + Isopentenyl diphosphate => all-trans-Octaprenyl diphosphate + Diphosphate  (cytoplasm)

11. trans-hexaprenyltranstransferase, EC 2.5.1.30
   all-trans-Hexaprenyl diphosphate + Isopentenyl diphosphate => all-trans-Heptaprenyl diphosphate + Diphosphate  (cytoplasm)

12. Hexaprenyl-pyrophosphate-synthase, EC 2.5.1.83
   Farnesyl diphosphate + 3 Isopentenyl diphosphate => all-trans-Hexaprenyl diphosphate + 3 Diphosphate  (cytoplasm)

13. isopentenyl-diphosphateNAD(P)+ oxidoreductase, EC 1.17.1.2
   1-hydroxy-2-methyl-2-(E)-butenyl 4-diphosphate + H+ + NADPH => H2O + Isopentenyl diphosphate + NADP+  (cytoplasm)
   Genes: g.206563.CDS.2629

Subsystem: Terpenoid backbone biosynthesis